A KEGG organism pathway
Organism: Janibacter indicus (Prokaryotes > Bacteria > Actinomycetota > Janibacter)
Derived from the reference map by orthology, which does not show that the pathway is active here.

Reactions:
- D-Glucose 1-phosphate => dTDP-glucose. dTTP + D-Glucose 1-phosphate <=> Diphosphate + dTDP-glucose (R02328, EC 2.7.7.24). Catalysed by glucose-1-phosphate thymidylyltransferase: ASJ30_04085.
- dTDP-glucose => dTDP-4-oxo-6-deoxy-D-glucose. dTDP-glucose <=> dTDP-4-oxo-6-deoxy-D-glucose + H2O (R06513, EC 4.2.1.46). Catalysed by dTDP-glucose 4,6-dehydratase: ASJ30_04095.

Name of this pathway: Acarbose and validamycin biosynthesis - Janibacter indicus
KEGG pathway jte00525
Class: Metabolism > Biosynthesis of other secondary metabolites
